PAPOLA: predicted functional interactions
Reactome functional interaction network. Organism: Homo sapiens.

- PAPOLA has a predicted functional interaction (classifier score) with PAPOLB (0.91).